Organism: Solanum lycopersicum
Source: MapMan bin assignment (PLAZA 5.0)

Genes assigned to this bin (1):
- LOC101261911 (crossover junction endonuclease EME1B)

MapMan bin: Cell cycle organisation > mitosis and meiosis > meiotic recombination > meiotic crossover > class II interference-insensitive crossover pathway > MUS81-dependent pathway > MUS81-EME1 Holliday junction cleavage heterodimer > component EME1
Identifier: 13.3.5.5.2.1.1.2
Parent bin: Cell cycle organisation > mitosis and meiosis > meiotic recombination > meiotic crossover > class II interference-insensitive crossover pathway > MUS81-dependent pathway > MUS81-EME1 Holliday junction cleavage heterodimer
